A KEGG organism pathway
Organism: Novosphingobium pentaromativorans (Prokaryotes > Bacteria > Alphaproteobacteria > Novosphingobium)
Projected from a reference pathway through KEGG orthologs, so not all of it need apply to this organism.

Reaction sequence 1:
1) L-Glutamate => L-Glutamyl 5-phosphate. ATP + L-Glutamate <=> ADP + L-Glutamyl 5-phosphate (R00239, EC 2.7.2.11). Catalysed by glutamate 5-kinase: JI59_14440.
2) L-Glutamyl 5-phosphate => L-Glutamate 5-semialdehyde. L-Glutamate 5-semialdehyde + Orthophosphate + NADP+ <=> L-Glutamyl 5-phosphate + NADPH + H+ (R03313, EC 1.2.1.41). Catalysed by glutamate-5-semialdehyde dehydrogenase: proA (JI59_11420).
3) L-Glutamate 5-semialdehyde <=> (S)-1-Pyrroline-5-carboxylate. L-Glutamate 5-semialdehyde <=> (S)-1-Pyrroline-5-carboxylate + H2O (R03314). Non-enzymatic.
4) (S)-1-Pyrroline-5-carboxylate <=> L-Proline. L-Proline + NADP+ <=> (S)-1-Pyrroline-5-carboxylate + NADPH + H+ (R01251, EC 1.5.1.2). Catalysed by pyrroline-5-carboxylate reductase: JI59_14410.

Reaction sequence 2:
1) L-Proline => (S)-1-Pyrroline-5-carboxylate. L-Proline + Quinone <=> (S)-1-Pyrroline-5-carboxylate + Hydroquinone (R01253, EC 1.5.5.2). Catalysed by proline dehydrogenase: JI59_06705; RHH-type transcriptional regulator, proline utilization regulon repressor / proline dehydrogenase / delta 1-pyrroline-5-carboxylate dehydrogenase: putA (JI59_06940).
2) (S)-1-Pyrroline-5-carboxylate <=> L-Glutamate 5-semialdehyde. L-Glutamate 5-semialdehyde <=> (S)-1-Pyrroline-5-carboxylate + H2O (R03314). Non-enzymatic.
3) L-Glutamate 5-semialdehyde => L-Glutamate. L-Glutamate 5-semialdehyde + NADP+ + H2O <=> L-Glutamate + NADPH + H+ (R13148, EC 1.2.1.88). Catalysed by RHH-type transcriptional regulator, proline utilization regulon repressor / proline dehydrogenase / delta 1-pyrroline-5-carboxylate dehydrogenase: putA.

Reaction sequence 3 (genes listed for only part of it):
1) L-Arginine => N2-Succinyl-L-arginine. Succinyl-CoA + L-Arginine <=> CoA + N2-Succinyl-L-arginine (R00832, EC 2.3.1.109). Catalysed by arginine N-succinyltransferase: JI59_14070.
2) N2-Succinyl-L-arginine => N2-Succinyl-L-ornithine. N2-Succinyl-L-arginine + 2 H2O <=> N2-Succinyl-L-ornithine + CO2 + 2 Ammonia (R04189, EC 3.5.3.23). Catalysed by succinylarginine dihydrolase: JI59_14065.
3) N2-Succinyl-L-ornithine => N-Succinyl-L-glutamate 5-semialdehyde. Reaction R04217. No gene is listed for this step.
4) N-Succinyl-L-glutamate 5-semialdehyde => N-Succinyl-L-glutamate. N-Succinyl-L-glutamate 5-semialdehyde + NAD+ + H2O <=> N-Succinyl-L-glutamate + NADH + H+ (R05049, EC 1.2.1.71). Catalysed by succinylglutamic semialdehyde dehydrogenase: astD (JI59_09310), astD (JI59_14080).
5) N-Succinyl-L-glutamate => L-Glutamate. Reaction R00411. No gene is listed for this step.

Further reactions:
* N4-Acetylaminobutanal => 4-Acetamidobutanoate. N4-Acetylaminobutanal + NAD+ + H2O <=> 4-Acetamidobutanoate + NADH + H+ (R05050, EC 1.2.1.3). Catalysed by aldehyde dehydrogenase (NAD+): JI59_22690, JI59_17555, JI59_20350, JI59_21495, JI59_08400, JI59_09685.
* (S)-1-Pyrroline-5-carboxylate <=> L-Proline. L-Proline + NAD+ <=> (S)-1-Pyrroline-5-carboxylate + NADH + H+ (R01248, EC 1.5.1.2). Catalysed by pyrroline-5-carboxylate reductase: JI59_14410.
* L-Ornithine => Putrescine. L-Ornithine <=> Putrescine + CO2 (R00670, EC 4.1.1.17). Catalysed by ornithine decarboxylase: JI59_01600.
* 4-Guanidinobutanamide => 4-Guanidinobutanoate. 4-Guanidinobutanamide + H2O <=> 4-Guanidinobutanoate + Ammonia (R03180, EC 3.5.1.4). Catalysed by amidase: JI59_05945.
* Agmatine => N-Carbamoylputrescine. Agmatine + H2O <=> N-Carbamoylputrescine + Ammonia (R01416, EC 3.5.3.12). Catalysed by agmatine deiminase: JI59_10695.
* N-Carbamoylputrescine => Putrescine. N-Carbamoylputrescine + H2O <=> Putrescine + CO2 + Ammonia (R01152, EC 3.5.1.53). Catalysed by N-carbamoylputrescine amidase: JI59_17095.
* 4-Aminobutyraldehyde => 4-Aminobutanoate. 4-Aminobutyraldehyde + NADP+ + H2O <=> 4-Aminobutanoate + NADPH + H+ (R01986, EC 1.2.1.3). Catalysed by aldehyde dehydrogenase (NAD+): JI59_22690, JI59_17555, JI59_20350, JI59_21495, JI59_08400, JI59_09685.
* 4-Aminobutyraldehyde => 4-Aminobutanoate. 4-Aminobutyraldehyde + NAD+ + H2O <=> 4-Aminobutanoate + NADH + H+ (R02549, EC 1.2.1.3). Catalysed by aldehyde dehydrogenase (NAD+): JI59_22690, JI59_17555, JI59_20350, JI59_21495, JI59_08400, JI59_09685.
* Putrescine => 4-Aminobutyraldehyde. Putrescine + Pyruvate <=> 4-Aminobutyraldehyde + L-Alanine (R08714, EC 2.6.1.113). Catalysed by putrescine---pyruvate transaminase: JI59_22645.
* Creatinine => N-Methylhydantoin. Creatinine + H2O <=> N-Methylhydantoin + Ammonia (R02922, EC 3.5.4.21). Catalysed by cytosine/creatinine deaminase: JI59_13800.
* L-Glutamate 5-semialdehyde => L-Glutamate. L-Glutamate 5-semialdehyde + NAD+ + H2O <=> L-Glutamate + NADH + H+ (R00245, EC 1.2.1.88). Catalysed by RHH-type transcriptional regulator, proline utilization regulon repressor / proline dehydrogenase / delta 1-pyrroline-5-carboxylate dehydrogenase: putA.
* (S)-1-Pyrroline-5-carboxylate => L-Glutamate. (S)-1-Pyrroline-5-carboxylate + NAD+ + 2 H2O <=> L-Glutamate + NADH + H+ (R00707, EC 1.2.1.88). Catalysed by RHH-type transcriptional regulator, proline utilization regulon repressor / proline dehydrogenase / delta 1-pyrroline-5-carboxylate dehydrogenase: putA.
* L-Proline => Hydroxyproline. L-Proline + 2-Oxoglutarate + Oxygen <=> Hydroxyproline + Succinate + CO2 (R01252, EC 1.14.11.2). Catalysed by prolyl 4-hydroxylase: JI59_05580, JI59_02820.
* L-1-Pyrroline-3-hydroxy-5-carboxylate => Hydroxyproline. Hydroxyproline + NAD+ <=> L-1-Pyrroline-3-hydroxy-5-carboxylate + NADH + H+ (R03291, EC 1.5.1.2). Catalysed by pyrroline-5-carboxylate reductase: JI59_14410.
* L-1-Pyrroline-3-hydroxy-5-carboxylate => Hydroxyproline. Hydroxyproline + NADP+ <=> L-1-Pyrroline-3-hydroxy-5-carboxylate + NADPH + H+ (R03293, EC 1.5.1.2). Catalysed by pyrroline-5-carboxylate reductase: JI59_14410.
* L-4-Hydroxyglutamate semialdehyde => L-erythro-4-Hydroxyglutamate. L-erythro-4-Hydroxyglutamate + NADH + H+ <=> L-4-Hydroxyglutamate semialdehyde + NAD+ + H2O (R05051, EC 1.2.1.88). Catalysed by RHH-type transcriptional regulator, proline utilization regulon repressor / proline dehydrogenase / delta 1-pyrroline-5-carboxylate dehydrogenase: putA.
* L-erythro-4-Hydroxyglutamate => (4R)-4-Hydroxy-2-oxoglutarate. L-erythro-4-Hydroxyglutamate + 2-Oxoglutarate <=> (4R)-4-Hydroxy-2-oxoglutarate + L-Glutamate (R05052, EC 2.6.1.1). Catalysed by aspartate aminotransferase: JI59_10230.
* L-1-Pyrroline-3-hydroxy-5-carboxylate => L-erythro-4-Hydroxyglutamate. L-1-Pyrroline-3-hydroxy-5-carboxylate + NAD+ + 2 H2O <=> L-erythro-4-Hydroxyglutamate + NADH + H+ (R04444, EC 1.2.1.88). Catalysed by RHH-type transcriptional regulator, proline utilization regulon repressor / proline dehydrogenase / delta 1-pyrroline-5-carboxylate dehydrogenase: putA.
* L-1-Pyrroline-3-hydroxy-5-carboxylate => L-erythro-4-Hydroxyglutamate. L-1-Pyrroline-3-hydroxy-5-carboxylate + NADP+ + 2 H2O <=> L-erythro-4-Hydroxyglutamate + NADPH + H+ (R04445, EC 1.2.1.88). Catalysed by RHH-type transcriptional regulator, proline utilization regulon repressor / proline dehydrogenase / delta 1-pyrroline-5-carboxylate dehydrogenase: putA.
* Peptide => L-Proline. Peptide + H2O <=> L-Proline + Peptide (R00135, EC 3.4.11.5). Catalysed by proline iminopeptidase: JI59_05875.

The pathway described above: Arginine and proline metabolism - Novosphingobium pentaromativorans
KEGG pathway npn00330
Class: Metabolism > Amino acid metabolism

Modules complete in this genome:
* Proline biosynthesis, glutamate => proline (M00015)
* Proline degradation, proline => glutamate (M00970)
